Polypeptide chain elongation in Temnothorax curvispinosus

Class: Protein biosynthesis. Proteins placed by automatic annotation (unreviewed entries).

Other members. Genes: LOC112456930 (A0A6J1Q029)
